Organism: Sphingomonas gilva. Proteins placed by automatic annotation (unreviewed entries).

Sub-pathway: 7,8-dihydroneopterin triphosphate from GTP
Step 1 of 1: GTP cyclohydrolase I (EC 3.5.4.16). Genes: folE (D1610_12905, A0A396RL70)
  GTP + H2O = 7,8-dihydroneopterin 3'-triphosphate + formate + H(+) [RHEA:17473]

Pathway: 7,8-dihydroneopterin triphosphate biosynthesis (cofactor biosynthesis) in Sphingomonas gilva.
